Organism: Beta vulgaris
Source: MapMan bin assignment (PLAZA 5.0)

Genes assigned to this bin (3):
- EL10Ac6g13308
- EL10Ac6g13421
- EL10Ac3g05815

MapMan bin: Protein homeostasis > proteolysis > metallopeptidase activities > M3-class metalloprotease
Identifier: 19.4.5.1
Parent bin: Protein homeostasis > proteolysis > metallopeptidase activities
